A KEGG organism pathway
Organism: Methylocystis rosea (Prokaryotes > Bacteria > Alphaproteobacteria > Methylocystis)
Projected from a reference pathway through KEGG orthologs, so not all of it need apply to this organism.

Genes:
EHO51_08835: flagellar export protein FliJ [K02413]
rpoD (EHO51_01040): RNA polymerase sigma factor RpoD [K03086]
rpoN (EHO51_14425): RNA polymerase sigma-54 factor [K03092]

The pathway described above: Flagellar assembly - Methylocystis rosea
KEGG pathway mros02040
Class: Cellular Processes > Cell motility
